Phenylalanine metabolism - Dactylosporangium roseum
KEGG pathway dros00360
Organism: Dactylosporangium roseum (Prokaryotes > Bacteria > Actinomycetota > Dactylosporangium)
The steps and any description are KEGG's general ones. This genome's genes are matched to them by orthology.
Only part of this genome's gene assignments is listed here.
Class: Metabolism > Amino acid metabolism

Reactions:
- trans-Cinnamate => cis-3-(3-Carboxyethenyl)-3,5-cyclohexadiene-1,2-diol. trans-Cinnamate + Oxygen + NADH + H+ <=> cis-3-(3-Carboxyethenyl)-3,5-cyclohexadiene-1,2-diol + NAD+ (R06783, EC 1.14.12.19). Catalysed by 3-phenylpropionate/trans-cinnamate dioxygenase ferredoxin reductase component: Drose_31015.
- 4-Hydroxy-2-oxopentanoate => Acetaldehyde. Acetaldehyde + Pyruvate <=> 4-Hydroxy-2-oxopentanoate (R00750, EC 4.1.3.39). Catalysed by 4-hydroxy 2-oxovalerate aldolase: dmpG (Drose_16820).
- Acetaldehyde <=> Acetyl-CoA. Acetaldehyde + CoA + NAD+ <=> Acetyl-CoA + NADH + H+ (R00228, EC 1.2.1.10). Catalysed by acetaldehyde dehydrogenase: Drose_16825.
- Phenylacetic acid => Phenylacetyl-CoA. ATP + Phenylacetic acid + CoA <=> AMP + Diphosphate + Phenylacetyl-CoA (R02539, EC 6.2.1.30). Catalysed by phenylacetate-CoA ligase: paaF (Drose_20865).
- Phenylacetyl-CoA => 2-(1,2-Epoxy-1,2-dihydrophenyl)acetyl-CoA. Phenylacetyl-CoA + Oxygen + NADPH + H+ <=> 2-(1,2-Epoxy-1,2-dihydrophenyl)acetyl-CoA + H2O + NADP+ (R09838, EC 1.14.13.149). Catalysed by ring-1,2-phenylacetyl-CoA epoxidase subunit PaaA: paaA (Drose_00900); ring-1,2-phenylacetyl-CoA epoxidase subunit PaaB: paaB (Drose_00905); ring-1,2-phenylacetyl-CoA epoxidase subunit PaaC: paaC (Drose_00910); ring-1,2-phenylacetyl-CoA epoxidase subunit PaaD: paaJ (Drose_00915); ring-1,2-phenylacetyl-CoA epoxidase subunit PaaE: paaK (Drose_00920).
- 5-Carboxy-2-pentenoyl-CoA => (3S)-3-Hydroxyadipyl-CoA. 5-Carboxy-2-pentenoyl-CoA + H2O <=> (3S)-3-Hydroxyadipyl-CoA (R06942, EC 4.2.1.17). Catalysed by enoyl-CoA hydratase: Drose_07500.
- (3S)-3-Hydroxyadipyl-CoA => 3-Oxoadipyl-CoA. (3S)-3-Hydroxyadipyl-CoA + NAD+ <=> 3-Oxoadipyl-CoA + NADH + H+ (R06941, EC 1.1.1.157). Catalysed by 3-hydroxybutyryl-CoA dehydrogenase: Drose_24410.
- Phenylpropanoate => cis-3-(Carboxy-ethyl)-3,5-cyclo-hexadiene-1,2-diol. Phenylpropanoate + Oxygen + NADH + H+ <=> cis-3-(Carboxy-ethyl)-3,5-cyclo-hexadiene-1,2-diol + NAD+ (R06782, EC 1.14.12.19). Catalysed by 3-phenylpropionate/trans-cinnamate dioxygenase ferredoxin reductase component: Drose_31015.
- Phenylacetyl-CoA => Phenylacetic acid. Phenylacetyl-CoA + H2O <=> Phenylacetic acid + CoA (R09840, EC 3.1.2.-). Catalysed by acyl-CoA thioesterase: paaI (Drose_27260).
- Phenylpyruvate <=> L-Phenylalanine. L-Phenylalanine + 2-Oxoglutarate <=> Phenylpyruvate + L-Glutamate (R00694, EC 2.6.1.1). Catalysed by aspartate aminotransferase: Drose_24850.
- Phenylpyruvate => 2-Hydroxyphenylacetate. Phenylpyruvate + Oxygen <=> 2-Hydroxyphenylacetate + CO2 (R01372, EC 1.13.11.27). Catalysed by 4-hydroxyphenylpyruvate dioxygenase: hppD (Drose_01420).
- L-Phenylalanine => 2-Phenylacetamide. L-Phenylalanine + Oxygen <=> 2-Phenylacetamide + CO2 (R00698, EC 1.11.1.21). Catalysed by catalase-peroxidase: katG (Drose_19480), katG (Drose_23970).
